Organism: Ardenticatena maritima. Proteins placed by automatic annotation (unreviewed entries).

Other members. Genes: galE (ARMA_1320, A0A0M9UCJ2), ARMA_1791 (A0A0M9UCV9)

Pathway: UDP-alpha-D-xylose biosynthesis (nucleotide-sugar biosynthesis) in Ardenticatena maritima.
